Polyunsaturated fatty acid biosynthesis in Circaetus pectoralis

Class: Lipid metabolism. Proteins placed by automatic annotation (unreviewed entries).

Other members. Genes: Fads2 (CIRPEC_R04934, A0A7L3ZKM0), Fads1_1 (CIRPEC_R06178, A0A7L3ZLF6)
